Organism: Anaeromyxobacter diazotrophicus. Proteins placed by automatic annotation (unreviewed entries).

Member: glutathione gamma-glutamate hydrolase (EC 3.4.19.13); gamma-glutamyltransferase (EC 2.3.2.2). Genes: ggt (AMYX_05280, A0A7I9VIE9)
  an S-substituted glutathione + H2O = an S-substituted L-cysteinylglycine + L-glutamate [RHEA:59468]
  an N-terminal (5-L-glutamyl)-[peptide] + an alpha-amino acid = 5-L-glutamyl amino acid + an N-terminal L-alpha-aminoacyl-[peptide] [RHEA:23904]
  glutathione + H2O = L-cysteinylglycine + L-glutamate [RHEA:28807]

Pathway: glutathione metabolism (sulfur metabolism) in Anaeromyxobacter diazotrophicus.
